AGORA2 Pseudomonas mendocina EGD AQ5: Ubiquinone and other terpenoid-quinone biosynthesis
Organism: Pseudomonas mendocina EGD AQ5
17 reactions and 8 genes.
Reactions are grouped by the subsystem they have in other AGORA2 strains.

1. oxidoreductase (2OMMBOX), EC 1.14.13.-
   2-Octaprenyl-3-methyl-6-methoxy-1,4-benzoquinone + Nicotinamide adenine dinucleotide phosphate - reduced + O2 → Water + Nicotinamide adenine dinucleotide phosphate + 2-Octaprenyl-3-methyl-5-hydroxy-6-methoxy-1,4-benzoquinone  (cytoplasm)
   Genes: O203_RS27435
   MetaNetX MNXR60025

2. 3-demethylubiquinone-9 3-o-methyltransferase (DMQMT2), EC 2.1.1.64
   S-Adenosyl-L-methionine + 2-Octaprenyl-3-methyl-5-hydroxy-6-methoxy-1,4-benzoquinone ⇌ S-Adenosyl-L-homocysteine + Ubiquinone-8  (cytoplasm)
   Genes: O203_RS43420
   MetaNetX MNXR85363

3. S-adenosylmethione:2-demthylmenaquinone methyltransferase (menaquinone 7), reversed (AMMQT7rev), EC 2.1.1.163
   S-Adenosyl-L-homocysteine + proton + Menaquinone 7 → 2-Demethylmenaquinone 7 + S-Adenosyl-L-methionine  (cytoplasm)
   MetaNetX MNXR81103

4. 1,4-dihydroxy-2-naphthoate polyprenyltransferase (DHNAOT7), EC 2.5.1.74
   2-Demethylmenaquinone 7 + Carbon dioxide + Nicotinamide adenine dinucleotide - reduced + Diphosphate → 1,4-Dihydroxy-2-naphthoate + all-trans-Heptaprenyl diphosphate + Nicotinamide adenine dinucleotide  (cytoplasm)
   MetaNetX MNXR79883

5. 1,4-dihydroxy-2-naphthoate octaprenyltransferase (DHNAOT4), EC 2.5.1.74
   1,4-Dihydroxy-2-naphthoate + proton + all-trans-Octaprenyl diphosphate → 2-Demethylmenaquinol 8 + Carbon dioxide + Diphosphate  (cytoplasm)
   MetaNetX MNXR55224

6. S-adenosylmethione:2-demthylmenaquinole methyltransferase (menaquinone 8) (AMMQLT8), EC 2.1.1.163
   2-Demethylmenaquinol 8 + S-Adenosyl-L-methionine → S-Adenosyl-L-homocysteine + proton + Menaquinol 8  (cytoplasm)
   MetaNetX MNXR710

7. 3-Dimethylubiquinonol 3-methyltransferase (DMQMT), EC 2.1.1.64
   2-Octaprenyl-3-methyl-5-hydroxy-6-methoxy-1,4-benzoquinol + S-Adenosyl-L-methionine → S-Adenosyl-L-homocysteine + proton + Ubiquinol-8  (cytoplasm)
   MetaNetX MNXR1632

8. 2-octaprenyl-6-hydroxyphenol methylase (OHPHM), EC 2.1.1.222, 2.1.1.64
   2-Octaprenyl-6-hydroxyphenol + S-Adenosyl-L-methionine → 2-Octaprenyl-6-methoxyphenol + S-Adenosyl-L-homocysteine + proton  (cytoplasm)
   Genes: O203_RS43420
   MetaNetX MNXR3953

9. 2-octaprenyl-6-methoxyphenol hydroxylase (2OMPHH), EC 1.14.13.-
   2-Octaprenyl-6-methoxyphenol + O2 → 2-Octaprenyl-6-methoxy-1,4-benzoquinone + Water  (cytoplasm)
   Genes: O203_RS27430
   MetaNetX MNXR80794

10. 2-octaprenyl-6-methoxyphenol hydroxylase (anaerobic) (OMPHHX3), EC 1.14.13.-
   2-Octaprenyl-6-methoxyphenol + 2 ATP + 3 Water + Nicotinamide adenine dinucleotide → 2-Octaprenyl-6-methoxy-1,4-benzoquinol + 2 ADP + 3 proton + Nicotinamide adenine dinucleotide - reduced + 2 hydrogenphosphate  (cytoplasm)

11. 2-Octaprenyl-6-methoxy-benzoquinol methylase (OMBZLM), EC 2.1.1.201
   2-Octaprenyl-6-methoxy-1,4-benzoquinol + S-Adenosyl-L-methionine → 2-Octaprenyl-3-methyl-6-methoxy- 1,4-benzoquinol + S-Adenosyl-L-homocysteine + proton  (cytoplasm)
   MetaNetX MNXR69584

12. 2-Octaprenyl-3-methyl-6-methoxy-1,4-benzoquinol hydroxylase (anaerobic) (OMMBLHX3), EC 1.14.13.-
   2-Octaprenyl-3-methyl-6-methoxy- 1,4-benzoquinol + 2 ATP + 3 Water + Nicotinamide adenine dinucleotide → 2-Octaprenyl-3-methyl-5-hydroxy-6-methoxy-1,4-benzoquinol + 2 ADP + 3 proton + Nicotinamide adenine dinucleotide - reduced + 2 hydrogenphosphate  (cytoplasm)
   MetaNetX MNXR69587

13. Chorismate pyruvate lyase (CHRPL), EC 4.1.3.40
   chorismate → 4-hydroxybenzoate + Pyruvate  (cytoplasm)
   Genes: O203_RS48280
   MetaNetX MNXR1161

14. Hydroxybenzoate octaprenyltransferase (HBZOPT), EC 2.5.1.39
   4-hydroxybenzoate + all-trans-Octaprenyl diphosphate → 3-Octaprenyl-4-hydroxybenzoate + Diphosphate  (cytoplasm)
   Genes: O203_RS48275
   MetaNetX MNXR55621

15. Octaprenyl-hydroxybenzoate decarboxylase (OPHBDC), EC 4.1.1.-
   3-Octaprenyl-4-hydroxybenzoate + proton → 2-Octaprenylphenol + Carbon dioxide  (cytoplasm)
   Genes: O203_RS27360 or O203_RS40315
   MetaNetX MNXR3978

16. R04987 (NOPHMO), EC 1.14.13.-
   2-Octaprenylphenol + proton + Nicotinamide adenine dinucleotide phosphate - reduced + O2 → 2-Octaprenyl-6-hydroxyphenol + Water + Nicotinamide adenine dinucleotide phosphate  (cytoplasm)
   Genes: O203_RS28265
   MetaNetX MNXR15867

17. 2-Octaprenylphenol hydroxylase (anaerobic) (OPHHX3)
   2-Octaprenylphenol + 2 ATP + 3 Water + Nicotinamide adenine dinucleotide → 2-Octaprenyl-6-hydroxyphenol + 2 ADP + 3 proton + Nicotinamide adenine dinucleotide - reduced + 2 hydrogenphosphate  (cytoplasm)
   MetaNetX MNXR3981